Type IVB secretion/DNA transfer system in Clostridium saccharolyticum WM1

Genome GCF_000144625.1 (Clostridia); 1 of 7 orthologous groups present.

- DotG, Type IVB secretion/DNA transfer system protein DotG/IcmE, contains pentapeptide repeats (COG1357): CLOSA_RS16340 (WP_013273858.1, 219 aa), CLOSA_RS16595 (WP_013273909.1, 275 aa)
Not found in this genome: DotC (COG6034), DotD (COG6035), DotE (COG6036), DotF (COG6037), DotH (COG6038), DotN (COG6039)
